One subsystem of EMBL GEMs Sporosarcina koreensis Q1, a genome-scale metabolic model of Sporosarcina koreensis Q1: 74 reactions and 86 genes.
The model file names no subsystems; reactions are grouped by the subsystem or pathway that their identifiers have in BiGG, VMH, KEGG or MetaCyc, so a group may be only a fragment of its pathway.

1. 2 Phosphoglycolate transport inout via proton symport
   H+ [extracellular space] + 2-Phosphoglycolate [extracellular space] ⇌ 2-Phosphoglycolate [cytosol] + H+ [cytosol]

2. 3  AMP transport inout via proton symport
   3'-AMP [extracellular space] + H+ [extracellular space] ⇌ H+ [cytosol] + 3'-AMP [cytosol]

3. 3  CMP transport in via proton symport
   3'-cmp [extracellular space] + H+ [extracellular space] ⇌ H+ [cytosol] + 3'-cmp [cytosol]

4. Guanosine 3  phsophate transport inout via proton symport
   3'-GMP [extracellular space] + H+ [extracellular space] ⇌ H+ [cytosol] + 3'-GMP [cytosol]

5. 3  UMP transport in via proton symport
   3'-UMP [extracellular space] + H+ [extracellular space] ⇌ H+ [cytosol] + 3'-UMP [cytosol]

6. 5 Methylthio D ribose transport inout via proton symport
   5-Methylthio-D-ribose [extracellular space] + H+ [extracellular space] ⇌ 5-Methylthio-D-ribose [cytosol] + H+ [cytosol]

7. 6 Phospho D gluconate transport inout via proton symport
   H+ [extracellular space] + 6-Phospho-D-gluconate [extracellular space] ⇌ 6-Phospho-D-gluconate [cytosol] + H+ [cytosol]

8. L arabinitol transport via passive diffusion
   L Arabinitol [extracellular space] ⇌ L Arabinitol [cytosol]

9. L-arabinose transport via ABC system, EC 3.6.3.17
   ATP [cytosol] + H2O [cytosol] + L-Arabinose [extracellular space] → ADP [cytosol] + L-Arabinose [cytosol] + H+ [cytosol] + Phosphate [cytosol]
   Genes: WP_060204450.1 and WP_060204460.1 and WP_060207793.1

10. L asparagine reversible transport via proton symport
   L-Asparagine [extracellular space] + H+ [extracellular space] ⇌ L-Asparagine [cytosol] + H+ [cytosol]

11. L aspartate reversible transport via proton symport
   L-Aspartate [extracellular space] + H+ [extracellular space] ⇌ L-Aspartate [cytosol] + H+ [cytosol]
   Genes: WP_060206344.1

12. Calcium efflux  via ABC system, EC 3.6.3, 3.6.3.8
   ATP [cytosol] + Calcium [cytosol] + H2O [cytosol] → ADP [cytosol] + H+ [cytosol] + Phosphate [cytosol] + Calcium [extracellular space]
   Genes: WP_060206247.1

13. Calcium transport inout via proton antiporter
   Calcium [cytosol] + H+ [extracellular space] ⇌ H+ [cytosol] + Calcium [extracellular space]
   Genes: WP_060206412.1

14. Cadmium transport out via ABC system, EC 3.6.3.46
   ATP [cytosol] + Cadmium [cytosol] + H2O [cytosol] → ADP [cytosol] + H+ [cytosol] + Phosphate [cytosol] + Cadmium [extracellular space]
   Genes: WP_060205685.1 or WP_060208818.1

15. Cadminum transport out via antiport
   Cadmium [cytosol] + H+ [extracellular space] + Potassium [extracellular space] → H+ [cytosol] + Potassium [cytosol] + Cadmium [extracellular space]
   Genes: WP_060205108.1

16. Choline transport via ABC system
   ATP [cytosol] + H2O [cytosol] + Choline [extracellular space] → ADP [cytosol] + Choline [cytosol] + H+ [cytosol] + Phosphate [cytosol]
   Genes: WP_060203059.1 and WP_060210608.1

17. Cobalt transport via ABC system
   ATP [cytosol] + H2O [cytosol] + Co2+ [extracellular space] → ADP [cytosol] + Co2+ [cytosol] + H+ [cytosol] + Phosphate [cytosol]
   Genes: WP_060203466.1 and WP_060203467.1 and WP_060203469.1

18. Cytosine transport in via proton symport
   Cytosine [extracellular space] + H+ [extracellular space] → Cytosine [cytosol] + H+ [cytosol]
   Genes: WP_060203723.1 or WP_060207154.1

19. Copper export via ATPase, EC 3.6.3.4
   ATP [cytosol] + Cu2+ [cytosol] + H2O [cytosol] → ADP [cytosol] + H+ [cytosol] + Phosphate [cytosol] + Cu2+ [extracellular space]
   Genes: WP_060205099.1 or WP_060205685.1 or WP_060205688.1 or WP_060209971.1 or WP_082713469.1

20. Cytidine transport in via proton symport
   Cytidine [extracellular space] + H+ [extracellular space] → Cytidine [cytosol] + H+ [cytosol]
   Genes: WP_060203481.1 or WP_060205443.1

21. D-alanine transport via proton symport
   D-Alanine [extracellular space] + H+ [extracellular space] ⇌ D-Alanine [cytosol] + H+ [cytosol]
   Genes: WP_060203180.1 or WP_060207425.1 or WP_060207633.1

22. Dodecanoate transport via proton symport
   Dodecanoate (n-C12:0) [periplasm] + H+ [periplasm] → Dodecanoate (n-C12:0) [cytosol] + H+ [cytosol]

23. Dipeptide transport via ABC system  cgly
   ATP [cytosol] + H2O [cytosol] + Cys-Gly [extracellular space] → ADP [cytosol] + Cys-Gly [cytosol] + H+ [cytosol] + Phosphate [cytosol]
   Genes: WP_060203582.1 and WP_060203585.1 and WP_060203587.1 and WP_060203790.1

24. D-serine transport via proton symport
   H+ [extracellular space] + D-Serine [extracellular space] ⇌ H+ [cytosol] + D-Serine [cytosol]
   Genes: WP_060207425.1

25. Iron (II) transport via ABC system
   ATP [cytosol] + H2O [cytosol] + Fe2+ [extracellular space] → ADP [cytosol] + Fe2+ [cytosol] + H+ [cytosol] + Phosphate [cytosol]
   Genes: WP_060204569.1 or WP_060205330.1

26. Folate transport via proton simport
   H+ [extracellular space] + Folate [extracellular space] ⇌ H+ [cytosol] + Folate [cytosol]

27. Fumarate reversible transport via symport
   Fumarate [extracellular space] + H+ [extracellular space] ⇌ Fumarate [cytosol] + H+ [cytosol]
   Genes: WP_060205439.1

28. D-galactonate transport via proton symport, reversible
   D-Galactonate [extracellular space] + H+ [extracellular space] ⇌ D-Galactonate [cytosol] + H+ [cytosol]
   Genes: WP_060204494.1

29. Galactitol transport via PEP:Pyr PTS
   Phosphoenolpyruvate [cytosol] + Galactitol [extracellular space] → Galactitol 1-phosphate [cytosol] + Pyruvate [cytosol]

30. D-galacturonate transport via proton symport, reversible
   D-Galacturonate [extracellular space] + H+ [extracellular space] ⇌ D-Galacturonate [cytosol] + H+ [cytosol]
   Genes: WP_060204494.1 or WP_060206756.1

31. D-gluconate transport via proton symport, reversible
   D-Gluconate [extracellular space] + H+ [extracellular space] ⇌ D-Gluconate [cytosol] + H+ [cytosol]
   Genes: WP_060207538.1

32. D-glucuronate transport via proton symport, reversible
   D-Glucuronate [extracellular space] + H+ [extracellular space] ⇌ D-Glucuronate [cytosol] + H+ [cytosol]
   Genes: WP_060204494.1 or WP_060206756.1

33. L-glutamate transport via ABC system, EC 3.6.3.21
   ATP [cytosol] + H2O [cytosol] + L-Glutamate [extracellular space] → ADP [cytosol] + L-Glutamate [cytosol] + H+ [cytosol] + Phosphate [cytosol]
   Genes: WP_060203632.1 and WP_060210129.1

34. L glutamate transport via proton symport  reversible
   L-Glutamate [extracellular space] + H+ [extracellular space] ⇌ L-Glutamate [cytosol] + H+ [cytosol]
   Genes: WP_060204838.1 or WP_060204870.1 or WP_060204898.1 or WP_060206344.1

35. Na+/glutamate symport
   L-Glutamate [extracellular space] + Sodium [extracellular space] → L-Glutamate [cytosol] + Sodium [cytosol]
   Genes: WP_060204838.1 or WP_082713519.1

36. Glycine betaine transport via ABC system
   ATP [cytosol] + H2O [cytosol] + Glycine betaine [extracellular space] → ADP [cytosol] + Glycine betaine [cytosol] + H+ [cytosol] + Phosphate [cytosol]
   Genes: WP_060203059.1 and WP_060210608.1

37. Glycine betaine transport via proton symport, reversible
   Glycine betaine [extracellular space] + H+ [extracellular space] ⇌ Glycine betaine [cytosol] + H+ [cytosol]
   Genes: WP_060204910.1 or WP_060204976.1 or WP_060206354.1

38. Sn-Glycerol 3-phosphate transport via ABC system, EC 3.6.3.20
   ATP [cytosol] + H2O [cytosol] + Glycerol 3-phosphate [extracellular space] → ADP [cytosol] + Glycerol 3-phosphate [cytosol] + H+ [cytosol] + Phosphate [cytosol]
   Genes: WP_060209363.1 and WP_060209364.1 and WP_060209383.1

39. L isoleucine reversible transport via proton symport
   H+ [extracellular space] + L-Isoleucine [extracellular space] ⇌ H+ [cytosol] + L-Isoleucine [cytosol]
   Genes: WP_060205436.1

40. Inositol transport in via proton symport
   H+ [extracellular space] + Myo-Inositol [extracellular space] ⇌ H+ [cytosol] + Myo-Inositol [cytosol]

41. L leucine reversible transport via proton symport
   H+ [extracellular space] + L-Leucine [extracellular space] ⇌ H+ [cytosol] + L-Leucine [cytosol]
   Genes: WP_060205436.1

42. L lysine transport out via proton antiport reversible
   L-Lysine [cytosol] + H+ [extracellular space] → H+ [cytosol] + L-Lysine [extracellular space]
   Genes: WP_060205911.1

43. Malate HNa lactate antiporter
   L-Lactate [cytosol] + Sodium [cytosol] + 2 H+ [extracellular space] + L-Malate [extracellular space] → 2 H+ [cytosol] + L-Malate [cytosol] + L-Lactate [extracellular space] + Sodium [extracellular space]
   Genes: WP_060206948.1

44. L malate reversible transport via proton symport
   H+ [extracellular space] + L-Malate [extracellular space] ⇌ H+ [cytosol] + L-Malate [cytosol]
   Genes: WP_060205439.1

45. Maltotriose transport via ABC system, EC 3.6.3
   ATP [cytosol] + H2O [cytosol] + Maltotriose [extracellular space] → ADP [cytosol] + H+ [cytosol] + Maltotriose [cytosol] + Phosphate [cytosol]

46. MAN1P transport inout via proton symport
   H+ [extracellular space] + D-Mannose 1-phosphate [extracellular space] ⇌ H+ [cytosol] + D-Mannose 1-phosphate [cytosol]

47. MAN6P transport inout via proton symport
   H+ [extracellular space] + D-Mannose 6-phosphate [extracellular space] ⇌ H+ [cytosol] + D-Mannose 6-phosphate [cytosol]

48. L-methionine transport via ABC system
   ATP [cytosol] + H2O [cytosol] + L-Methionine [extracellular space] → ADP [cytosol] + H+ [cytosol] + L-Methionine [cytosol] + Phosphate [cytosol]
   Genes: (WP_060203727.1 and WP_060209756.1 and WP_060209835.1) or (WP_060205038.1 and WP_060205040.1 and WP_060205042.1)

49. L methionine S oxide transport via ABC system
   ATP [cytosol] + H2O [cytosol] + L Methionine S oxide [extracellular space] → ADP [cytosol] + H+ [cytosol] + Phosphate [cytosol] + L Methionine S oxide [cytosol]
   Genes: WP_060205038.1 and WP_060205040.1 and WP_060205042.1

50. L methionine R oxide transport via ABC system
   ATP [cytosol] + H2O [cytosol] + L methionine R oxide [extracellular space] → ADP [cytosol] + H+ [cytosol] + Phosphate [cytosol] + L methionine R oxide [cytosol]
   Genes: WP_060205038.1 and WP_060205040.1 and WP_060205042.1

51. Magnesium transport in/out via permease (no H+)
   Magnesium [extracellular space] → Magnesium [cytosol]
   Genes: WP_060203638.1 or WP_060206213.1

52. Manganese transport via ABC system, EC 3.6.3.35
   ATP [cytosol] + H2O [cytosol] + Mn2+ [extracellular space] → ADP [cytosol] + H+ [cytosol] + Mn2+ [cytosol] + Phosphate [cytosol]
   Genes: WP_060203819.1 or (WP_060210378.1 and WP_082713745.1)

53. Manganese transport in via proton symport
   H+ [extracellular space] + Mn2+ [extracellular space] → H+ [cytosol] + Mn2+ [cytosol]
   Genes: WP_060207371.1

54. Molybdate transport via ABC system, EC 3.6.3.29
   ATP [cytosol] + H2O [cytosol] + Molybdate [extracellular space] → ADP [cytosol] + H+ [cytosol] + Molybdate [cytosol] + Phosphate [cytosol]
   Genes: WP_060208475.1 and WP_060208478.1 and WP_060208481.1

55. Nickel transport via ABC system, EC 3.6.3.24
   ATP [cytosol] + H2O [cytosol] + Nickel [extracellular space] → ADP [cytosol] + H+ [cytosol] + Nickel [cytosol] + Phosphate [cytosol]

56. Nitrite transport out via proton antiport
   Nitrite [cytosol] + H+ [extracellular space] → H+ [cytosol] + Nitrite [extracellular space]
   Genes: WP_060209704.1

57. O-antigen unit (O5) translocase
   H+ [periplasm] + Undecaprenyl diphosphate galactose-rhamnose-mannose-abequose-acetyl [cytosol] → H+ [cytosol] + Undecaprenyl diphosphate galactose-rhamnose-mannose-abequose-acetyl [periplasm]

58. O-antigen unit (O5) translocase
   Undecaprenyl diphosphate galactose-rhamnose-mannose-abequose-acetyl [periplasm] → Undecaprenyl diphosphate galactose-rhamnose-mannose-abequose-acetyl [extracellular space]

59. Pdima translocase
   Phthiocerol dimycocerosate A (Mtb) [cytosol] → Phthiocerol dimycocerosate A (Mtb) [extracellular space]

60. Phosphate transport via ABC system, EC 3.6.3.27
   ATP [cytosol] + H2O [cytosol] + Phosphate [extracellular space] → ADP [cytosol] + H+ [cytosol] + 2 Phosphate [cytosol]
   Genes: WP_060205540.1 or (WP_060205535.1 and WP_060205538.1 and WP_060205539.1 and WP_060205540.1)

61. Phosphate transport in/out via three Na+ symporter
   3 Sodium [extracellular space] + Phosphate [extracellular space] → 3 Sodium [cytosol] + Phosphate [cytosol]
   Genes: WP_060210372.1

62. L-proline transport via ABC system
   ATP [cytosol] + H2O [cytosol] + L-Proline [extracellular space] → ADP [cytosol] + H+ [cytosol] + Phosphate [cytosol] + L-Proline [cytosol]
   Genes: (WP_060203059.1 and WP_060210608.1) or (WP_060203061.1 and WP_060207268.1)

63. Riboflavin transport in via proton symport
   H+ [extracellular space] + Riboflavin [extracellular space] → H+ [cytosol] + Riboflavin [cytosol]
   Genes: WP_060207879.1

64. Sulfate transport in via proton symport
   H+ [extracellular space] + Sulfate [extracellular space] → H+ [cytosol] + Sulfate [cytosol]
   Genes: WP_060204140.1 or WP_060208523.1

65. Spermidine transport via ABC system, EC 3.6.3.31
   ATP [cytosol] + H2O [cytosol] + Spermidine [extracellular space] → ADP [cytosol] + H+ [cytosol] + Phosphate [cytosol] + Spermidine [cytosol]
   Genes: WP_060209628.1 and WP_060209629.1 and WP_060209641.1 and WP_060209643.1

66. Sulfur diffusion
   Sulfur [extracellular space] ⇌ Sulfur [cytosol]
   Genes: none (spontaneous)

67. Thymidine transport in via proton symport
   H+ [extracellular space] + Thymidine [extracellular space] → H+ [cytosol] + Thymidine [cytosol]
   Genes: WP_060203481.1 or WP_060205443.1

68. L tryptophan reversible transport via proton symport
   H+ [extracellular space] + L-Tryptophan [extracellular space] ⇌ H+ [cytosol] + L-Tryptophan [cytosol]
   Genes: WP_060210245.1

69. Uracil transport in via proton symport
   H+ [extracellular space] + Uracil [extracellular space] → H+ [cytosol] + Uracil [cytosol]
   Genes: WP_060206714.1 or WP_060209666.1

70. Urate permease
   H+ [extracellular space] + Urate [extracellular space] ⇌ H+ [cytosol] + Urate [cytosol]
   Genes: WP_060205906.1 or WP_060207948.1

71. L valine reversible transport via proton symport
   H+ [extracellular space] + L-Valine [extracellular space] ⇌ H+ [cytosol] + L-Valine [cytosol]
   Genes: WP_060205436.1

72. Xanthine transport in via proton symport
   H+ [extracellular space] + Xanthine [extracellular space] → H+ [cytosol] + Xanthine [cytosol]
   Genes: WP_060205906.1 or WP_060207948.1 or WP_060210540.1

73. Zinc transport out via antiport
   Zinc [cytosol] + H+ [extracellular space] + Potassium [extracellular space] → H+ [cytosol] + Potassium [cytosol] + Zinc [extracellular space]
   Genes: WP_060205108.1

74. Zinc transport via ABC system, EC 3.6.3.5
   ATP [cytosol] + H2O [cytosol] + Zinc [extracellular space] → ADP [cytosol] + H+ [cytosol] + Phosphate [cytosol] + Zinc [cytosol]
   Genes: WP_060203819.1 or (WP_060210378.1 and WP_082713745.1)

Genes: WP_060204450.1, WP_060204460.1, WP_060207793.1, WP_060206344.1, WP_060206247.1, WP_060206412.1, WP_060205685.1, WP_060208818.1, WP_060205108.1, WP_060203059.1, WP_060210608.1, WP_060203466.1, WP_060203467.1, WP_060203469.1, WP_060203723.1, WP_060207154.1, WP_060205099.1, WP_060205688.1, WP_060209971.1, WP_082713469.1, WP_060203481.1, WP_060205443.1, WP_060203180.1, WP_060207425.1, WP_060207633.1, WP_060203582.1, WP_060203585.1, WP_060203587.1, WP_060203790.1, WP_060204569.1, WP_060205330.1, WP_060205439.1, WP_060204494.1, WP_060206756.1, WP_060207538.1, WP_060203632.1, WP_060210129.1, WP_060204838.1, WP_060204870.1, WP_060204898.1, WP_082713519.1, WP_060204910.1, WP_060204976.1, WP_060206354.1, WP_060209363.1, WP_060209364.1, WP_060209383.1, WP_060205436.1, WP_060205911.1, WP_060206948.1, WP_060203727.1, WP_060209756.1, WP_060209835.1, WP_060205038.1, WP_060205040.1, WP_060205042.1, WP_060203638.1, WP_060206213.1, WP_060203819.1, WP_060210378.1, WP_082713745.1, WP_060207371.1, WP_060208475.1, WP_060208478.1, WP_060208481.1, WP_060209704.1, WP_060205540.1, WP_060205535.1, WP_060205538.1, WP_060205539.1, WP_060210372.1, WP_060203061.1, WP_060207268.1, WP_060207879.1, WP_060204140.1, WP_060208523.1, WP_060209628.1, WP_060209629.1, WP_060209641.1, WP_060209643.1, WP_060210245.1, WP_060206714.1, WP_060209666.1, WP_060205906.1, WP_060207948.1, WP_060210540.1

Subsystem: Transport